Coenzyme A biosynthesis in Endozoicomonas elysicola

Class: Cofactor biosynthesis. Proteins placed by automatic annotation (unreviewed entries).

Sub-pathway: CoA from (R)-pantothenate
Step 1 of 5: pantothenate kinase (EC 2.7.1.33). Genes: coaX (GV64_23310, A0A081KGH7)
  (R)-pantothenate + ATP = (R)-4'-phosphopantothenate + ADP + H(+) [RHEA:16373]
Step 3 of 5: phosphopantothenoylcysteine decarboxylase (EC 4.1.1.36); phosphopantothenate--cysteine ligase (CTP) (EC 6.3.2.5). Genes: coaBC (GV64_02265, A0A081K6E5)
  N-[(R)-4-phosphopantothenoyl]-L-cysteine + H(+) = (R)-4'-phosphopantetheine + CO2 [RHEA:16793]
  (R)-4'-phosphopantothenate + L-cysteine + CTP = N-[(R)-4-phosphopantothenoyl]-L-cysteine + CMP + diphosphate + H(+) [RHEA:19397]
Step 4 of 5: pantetheine-phosphate adenylyltransferase (EC 2.7.7.3). Genes: coaD (GV64_05170, A0A081K7U0)
  (R)-4'-phosphopantetheine + ATP + H(+) = 3'-dephospho-CoA + diphosphate [RHEA:19801]
Step 5 of 5: dephospho-CoA kinase (EC 2.7.1.24). Genes: coaE (GV64_20755, A0A081KFA2)
  3'-dephospho-CoA + ATP = ADP + CoA + H(+) [RHEA:18245]
